L-methionine biosynthesis via salvage pathway in Salipaludibacillus neizhouensis

Class: Amino-acid biosynthesis. Proteins placed by automatic annotation (unreviewed entries).

Sub-pathway: S-methyl-5-thio-alpha-D-ribose 1-phosphate from S-methyl-5'-thioadenosine (hydrolase route)
Step 1 of 2: adenosylhomocysteine nucleosidase (EC 3.2.2.9); methylthioadenosine nucleosidase (EC 3.2.2.16). Genes: mtnN (CR203_00675, A0A3A9KDI1)
  S-methyl-5'-thioadenosine + H2O = 5-(methylsulfanyl)-D-ribose + adenine [RHEA:13617]
  5'-deoxyadenosine + H2O = 5-deoxy-D-ribose + adenine [RHEA:29859]
  S-adenosyl-L-homocysteine + H2O = S-(5-deoxy-D-ribos-5-yl)-L-homocysteine + adenine [RHEA:17805]
